Organism: Mus musculus (translated from human by orthology)

Regulation collected from pathway and interaction resources:
1. Foxp3 (Forkhead box protein P3) regulates transcription of [this gene product] [HTRIdb; PMID 20554955]

Target: Grid1
Identifier: Q61627
Protein name: Glutamate receptor ionotropic, delta-1